LPS lipid A biosynthesis in Nitrococcus mobilis Nb-231

Class: Bacterial outer membrane biogenesis. Proteins placed by automatic annotation (unreviewed entries).

Member: UDP-N-acetylglucosamine diphosphorylase (EC 2.7.7.23); glucosamine-1-phosphate N-acetyltransferase (EC 2.3.1.157). Genes: glmU (NB231_10823, A4BNZ2)
  N-acetyl-alpha-D-glucosamine 1-phosphate + UTP + H(+) = UDP-N-acetyl-alpha-D-glucosamine + diphosphate [RHEA:13509]
  alpha-D-glucosamine 1-phosphate + acetyl-CoA = N-acetyl-alpha-D-glucosamine 1-phosphate + CoA + H(+) [RHEA:13725]
Member: UDP-3-O-(3-hydroxymyristoyl)glucosamine N-acyltransferase (EC 2.3.1.191). Genes: lpxD (NB231_01334, A4BS32)
  a UDP-3-O-[(3R)-3-hydroxyacyl]-alpha-D-glucosamine + a (3R)-hydroxyacyl-[ACP] = a UDP-2-N,3-O-bis[(3R)-3-hydroxyacyl]-alpha-D-glucosamine + holo-[ACP] + H(+) [RHEA:53836]
Member: lipid-A-disaccharide synthase (EC 2.4.1.182). Genes: lpxB (NB231_01349, A4BS35)
  a lipid X + a UDP-2-N,3-O-bis[(3R)-3-hydroxyacyl]-alpha-D-glucosamine = a lipid A disaccharide + UDP + H(+) [RHEA:67828]
